Organism: Solanum tuberosum
Source: MapMan bin assignment (Mercator4 v7, UniTato)

Genes assigned to this bin (3):
- Soltu.DM.07G018380
- Soltu.DM.08G019960
- Soltu.DM.08G019980

MapMan bin: RNA biosynthesis > DNA-binding transcriptional regulation > basic DNA-binding domain > basic helix-loop-helix (bHLH) domain > bHLH class-VIIIa transcription factor *(BNB1/2)
Identifier: 14.5.1.2.17
Parent bin: RNA biosynthesis > DNA-binding transcriptional regulation > basic DNA-binding domain > basic helix-loop-helix (bHLH) domain
